A KEGG organism pathway
Organism: Luteibacter aegosomaticola (Prokaryotes > Bacteria > other Gammaproteobacteria > Luteibacter)
Projected from a reference pathway through KEGG orthologs, so not all of it need apply to this organism.

## Reactions
* L-Tyrosine <=> 3-(4-Hydroxyphenyl)pyruvate. L-Tyrosine + 2-Oxoglutarate <=> 3-(4-Hydroxyphenyl)pyruvate + L-Glutamate (R00734, EC 2.6.1.1, 2.6.1.57, 2.6.1.9). Catalysed by aspartate aminotransferase: L2Y96_08950; histidinol-phosphate aminotransferase: hisC (L2Y96_07530), hisC (L2Y96_07660); aromatic-amino-acid transaminase: L2Y96_01945.

Name of this pathway: Novobiocin biosynthesis - Luteibacter aegosomaticola
KEGG pathway laes00401
Class: Metabolism > Biosynthesis of other secondary metabolites
